Glutamine biosynthesis in Pseudooceanicola algae Lw-13e

Genome GCF_003590145.2 (Alphaproteobacteria); 6 of 6 orthologous groups present.

- GdhA, Glutamate dehydrogenase (COG0334; EC 1.4.1.2;EC 1.4.1.4): PSAL_RS02015 (WP_119839733.1, 476 aa)
- GlnA, Glutamine synthetase (COG0174; EC 6.3.1.2): PSAL_RS05945 (WP_119840795.1, 468 aa), PSAL_RS06945 (WP_119838334.1, 438 aa), PSAL_RS06955 (WP_119838336.1, 453 aa), PSAL_RS17070 (WP_119838759.1, 453 aa), PSAL_RS18630 (WP_119840871.1, 486 aa)
- GltB1, Glutamate synthase domain 1 (COG0067; EC 1.4.1.13): PSAL_RS14120 (WP_119839218.1, 1512 aa)
- GltB2, Glutamate synthase domain 2 (COG0069; EC 1.4.1.13): PSAL_RS14120 (WP_119839218.1, 1512 aa), PSAL_RS15425 (WP_119838539.1, 520 aa)
- GltB3, Glutamate synthase domain 3 (COG0070; EC 1.4.1.13): PSAL_RS14120 (WP_119839218.1, 1512 aa)
- GltD, NADPH-dependent glutamate synthase small chain (COG0493; EC 1.4.1.13): PSAL_RS14115 (WP_119839217.1, 490 aa), PSAL_RS17495 (WP_119838056.1, 424 aa), PSAL_RS18600 (WP_119840877.1, 395 aa)
